Organism: Kangiella profundi. Proteins placed by automatic annotation (unreviewed entries).

Sub-pathway: acetyl-CoA from acetate
Step 1 of 2: acetate kinase (EC 2.7.2.1). Genes: ackA (CW740_06085, A0A2K9AMJ5)
  acetate + ATP = acetyl phosphate + ADP [RHEA:11352]

Pathway: acetyl-CoA biosynthesis (metabolic intermediate biosynthesis) in Kangiella profundi.
